Pathway: Phenylalanine metabolism - Aquisalimonas sp. 2447
KEGG pathway nax00360
Organism: Aquisalimonas sp. 2447 (Prokaryotes > Bacteria > other Gammaproteobacteria > Aquisalimonas)
Genes are placed on KEGG's reference pathway by orthology. The organism may not use every step.
Class: Metabolism > Amino acid metabolism

## Reactions
- 2-(1,2-Epoxy-1,2-dihydrophenyl)acetyl-CoA <=> 2-Oxepin-2(3H)-ylideneacetyl-CoA (R09837, EC 5.3.3.18). Catalysed by 2-(1,2-epoxy-1,2-dihydrophenyl)acetyl-CoA isomerase: HC341_03390, HC341_04730, HC341_11430.
- 3-Oxo-5,6-dehydrosuberyl-CoA => 5-Carboxy-2-pentenoyl-CoA. 3-Oxo-5,6-dehydrosuberyl-CoA + CoA <=> 5-Carboxy-2-pentenoyl-CoA + Acetyl-CoA (R09839, EC 2.3.1.223). Catalysed by 2-(1,2-epoxy-1,2-dihydrophenyl)acetyl-CoA isomerase: HC341_03390, HC341_04730, HC341_11430.
- 5-Carboxy-2-pentenoyl-CoA => (3S)-3-Hydroxyadipyl-CoA. 5-Carboxy-2-pentenoyl-CoA + H2O <=> (3S)-3-Hydroxyadipyl-CoA (R06942, EC 4.2.1.17). Catalysed by enoyl-CoA hydratase: HC341_14870.
- (3S)-3-Hydroxyadipyl-CoA => 3-Oxoadipyl-CoA. (3S)-3-Hydroxyadipyl-CoA + NAD+ <=> 3-Oxoadipyl-CoA + NADH + H+ (R06941, EC 1.1.1.157). Catalysed by 3-hydroxybutyryl-CoA dehydrogenase: HC341_13670.
- Phenylpyruvate <=> L-Phenylalanine. L-Phenylalanine + 2-Oxoglutarate <=> Phenylpyruvate + L-Glutamate (R00694, EC 2.6.1.1, 2.6.1.9). Catalysed by aspartate aminotransferase: HC341_03490, HC341_07095, HC341_07435; histidinol-phosphate aminotransferase: HC341_05000, HC341_14485.
- D-Phenylalanine => Phenylpyruvate. D-Phenylalanine + H2O + Quinone <=> Phenylpyruvate + Ammonia + Hydroquinone (R01374, EC 1.4.5.1). Catalysed by D-amino-acid dehydrogenase: HC341_04090, HC341_14820.
- 2-Phenylacetamide => Phenylacetic acid. 2-Phenylacetamide + H2O <=> Phenylacetic acid + Ammonia (R02540, EC 3.5.1.4). Catalysed by amidase: HC341_02470, HC341_05280.
- L-Phenylalanine => 2-Phenylacetamide. L-Phenylalanine + Oxygen <=> 2-Phenylacetamide + CO2 (R00698, EC 1.11.1.21). Catalysed by catalase-peroxidase: katG (HC341_08935).
- Phenethylamine <=> Phenylacetaldehyde. Phenethylamine + Oxygen + H2O <=> Phenylacetaldehyde + Ammonia + Hydrogen peroxide (R02613, EC 1.4.3.21, 1.4.3.4). Catalysed by monoamine oxidase: HC341_18465, HC341_04125; primary-amine oxidase: HC341_01910.
